UDP-alpha-D-xylose biosynthesis in Hasllibacter halocynthiae

Class: Nucleotide-sugar biosynthesis. Proteins placed by automatic annotation (unreviewed entries).

Other members. Genes: BCF33_1081 (A0A2T0X932)
